Pyridoxine 5'-phosphate biosynthesis in Flavobacterium weaverense

Class: Cofactor biosynthesis. Proteins placed by automatic annotation (unreviewed entries).

Sub-pathway: pyridoxine 5'-phosphate from D-erythrose 4-phosphate
Step 3 of 5: phosphoserine transaminase (EC 2.6.1.52). Genes: serC (BC961_1958, A0A3M0AAW0)
  O-phospho-L-serine + 2-oxoglutarate = 3-phosphooxypyruvate + L-glutamate [RHEA:14329]
  4-(phosphooxy)-L-threonine + 2-oxoglutarate = (R)-3-hydroxy-2-oxo-4-phosphooxybutanoate + L-glutamate [RHEA:16573]
Step 5 of 5: pyridoxine 5'-phosphate synthase (EC 2.6.99.2). Genes: pdxJ (BC961_0205, A0A3M0A5V8)
  3-amino-2-oxopropyl phosphate + 1-deoxy-D-xylulose 5-phosphate = pyridoxine 5'-phosphate + phosphate + 2 H2O + H(+) [RHEA:15265]
